Pathway: Exopolysaccharide biosynthesis - Macrococcus bovicus
KEGG pathway mboc00543
Organism: Macrococcus bovicus (Prokaryotes > Bacteria > Bacilli > Macrococcus)
Derived from the reference map by orthology, which does not show that the pathway is active here.
Only part of this genome's gene assignments is listed here.
Class: Metabolism > Glycan biosynthesis and metabolism

Extracellular polysaccharides or exopolysaccharides (EPS) are diverse macromolecules synthesized by microorganisms and secreted into the surrounding environment. Major parts of biofilms for bacterial communities are formed by exopolysaccharides, such as colonic acid, alginate, Psl polysaccharide, poly-N-acetyl-glucosamine and vibrio polysaccharide. Other examples of EPSs include amylovoran and stewartan in plant-pathogenic bacteria, as well as industrially used xanthan.

## Genes
cysE (QSV55_10785): serine O-acetyltransferase [K00640; EC 2.3.1.30]
